# Pasteurella multocida 14424

Carbohydrate-active enzymes of this genome, by CAZy family (locus or protein name [GenBank protein]).
Taxonomy ID: 747
Lineage: cellular organisms; Bacteria; Pseudomonadati; Pseudomonadota; Gammaproteobacteria; Pasteurellales; Pasteurellaceae; Pasteurella
Glycoside Hydrolases (GH) in 14 proteins; GlycosylTransferases (GT) in 39 proteins; Carbohydrate Esterases (CE) in 2 proteins; Carbohydrate-Binding Modules (CBM) in 5 proteins

GH3
  DIS05_05660 [AWW55994.1]
GH13
  DIS05_06010 (TreC) [AWW56061.1]
GH23
  DIS05_05795 [AWW56018.1]
  DIS05_09360 [AWW56965.1]
  DIS05_01400 [AWW55208.1]
GH32
  DIS05_06795 [AWW56208.1]
GH33
  DIS05_00780 [AWW55097.1]
  DIS05_03110 [AWW55523.1]
GH77
  DIS05_02495 (MalQ) [AWW55407.1]
GH102
  DIS05_01195 [AWW55168.1]
GH103
  DIS05_02345 [AWW55378.1]
GHnc
  DIS05_09940 (MltG) [AWW56799.1]
GT2
  DIS05_02335 [AWW55377.1]
  DIS05_09285 [AWW56680.1]
  DIS05_00090 [AWW54972.1]
  DIS05_03720 [AWW56932.1]
  DIS05_02340 [AWW56924.1]
  DIS05_08335 [AWW56498.1]
GT2+GT2
  DIS05_03710 [AWW55627.1]
GT2+GT45
  DIS05_01835 [AWW55289.1]
GT4
  DIS05_00750 [AWW55091.1]
  DIS05_00730 [AWW55088.1]
  DIS05_00100 [AWW54974.1]
GT5
  DIS05_02515 [AWW55411.1]
GT8
  DIS05_00095 [AWW54973.1]
GT9
  DIS05_09210 [AWW56666.1]
  DIS05_09265 [AWW56963.1]
  DIS05_06815 (WaaF) [AWW56212.1]
  DIS05_00070 [AWW54968.1]
  DIS05_06820 [AWW56213.1]
GT19
  DIS05_06130 [AWW56946.1]
GT25
  DIS05_00085 [AWW54971.1]
  DIS05_00075 [AWW54969.1]
  DIS05_02325 [AWW55375.1]
GT28
  DIS05_05270 (MurG) [AWW55922.1]
GT30
  DIS05_09280 [AWW56679.1]
GT32
  DIS05_00175 [AWW54988.1]
GT35
  DIS05_02520 [AWW55412.1]
GT42
  DIS05_10470 [AWW56900.1]
GT51
  DIS05_02040 (MrcB) [AWW55329.1]
  DIS05_01390 [AWW55206.1]
  DIS05_03015 (PbpC) [AWW55505.1]
  DIS05_10165 [AWW56843.1]
GT52
  DIS05_02320 [AWW55374.1]
GT80
  DIS05_05040 [AWW55876.1]
GT107+GT107
  DIS05_03700 [AWW55625.1]
GT119
  DIS05_06415 [AWW56135.1]
  DIS05_05275 (FtsW) [AWW55923.1]
GT121
  DIS05_06725 (fragment) [AWW56950.1]
GT129
  DIS05_02330 [AWW55376.1]
CE9
  DIS05_04250 [AWW55726.1]
CE11
  DIS05_05240 (LpxC) [AWW55916.1]
CBM48+GH13
  DIS05_02500 [AWW55408.1]
  DIS05_02505 (GlgX) [AWW55409.1]
CBM50
  DIS05_06245 [AWW56105.1]
CBM50+CBM50
  DIS05_08860 [AWW56596.1]
  DIS05_04405 [AWW55753.1]